Purine metabolism in unclassified Clostridiales 1 (metagenomic species pangenome msp_1228)
Subsystem of Gut microbiome atlas model msp_1228, a genome-scale metabolic model of unclassified Clostridiales 1 (metagenomic species pangenome msp_1228). It holds 46 reactions.
The model file names no subsystems; reactions are grouped by the subsystem or pathway that their identifiers have in BiGG, VMH, KEGG or MetaCyc, so a group may be only a fragment of its pathway.

- H2O + ATP => ADP + Phosphate + H+ in the cytosol. ATP phosphohydrolase (protein-secreting) (EC 3.6.1.3, 3.6.1.5, 3.6.1.8, 3.6.1.15, 3.6.3.1, 3.6.3.2, 3.6.3.3, 3.6.3.4, 3.6.3.5, 3.6.3.6, 3.6.3.7, 3.6.3.8, 3.6.3.9, 3.6.3.10, 3.6.3.11, 3.6.3.12, 3.6.3.14, 3.6.3.15, 3.6.3.16, 3.6.3.17, 3.6.3.18, 3.6.3.19, 3.6.3.20, 3.6.3.21, 3.6.3.22, 3.6.3.23, 3.6.3.24, 3.6.3.25, 3.6.3.26, 3.6.3.27, 3.6.3.28, 3.6.3.29, 3.6.3.30, 3.6.3.31, 3.6.3.32, 3.6.3.33, 3.6.3.34, 3.6.3.35, 3.6.3.36, 3.6.3.37, 3.6.3.38, 3.6.3.39, 3.6.3.40, 3.6.3.41, 3.6.3.42, 3.6.3.43, 3.6.3.44, 3.6.3.46, 3.6.3.47, 3.6.3.48, 3.6.3.49, 3.6.3.50, 3.6.3.51, 3.6.3.52, 3.6.3.53, 3.6.4.1, 3.6.4.2, 3.6.4.3, 3.6.4.4, 3.6.4.5, 3.6.4.6, 3.6.4.7, 3.6.4.8, 3.6.4.9, 3.6.4.10, 3.6.4.11, 3.6.1.-), no gene assigned.
- ATP + AMP <=> 2 ADP in the cytosol. ATP:AMP phosphotransferase (EC 2.7.4.3), no gene assigned.
- H2O + AMP => Phosphate + H+ + Adenosine in the cytosol. Adenosine 5'-monophosphate phosphohydrolase (EC 3.1.3.5, 3.1.3.5), no gene assigned.
- Phosphate + H+ + Adenosine <=> Adenine + Ribose 1-phosphate in the cytosol. Adenosine:orthophosphate ribosyltransferase (EC 2.4.2.1), no gene assigned.
- PRPP + Adenine => PPi + AMP in the cytosol. AMP:pyrophosphate phosphoribosyltransferase (EC 2.4.2.7, 2.4.2.8), no gene assigned.
- Phosphate + H+ + Deoxyadenosine <=> Adenine + deoxyribose-1-phosphate in the cytosol. Deoxyadenosine:orthophosphate ribosyltransferase (EC 2.4.2.1, 2.4.2.4), no gene assigned.
- Phosphate + H+ + Deoxyguanosine <=> Guanine + deoxyribose-1-phosphate in the cytosol. Deoxyguanosine:orthophosphate ribosyltransferase (EC 2.4.2.1, 2.4.2.4), no gene assigned.
- PRPP + Guanine => PPi + GMP in the cytosol. GMP:pyrophosphate phosphoribosyltransferase (EC 2.4.2.7, 2.4.2.8, 2.4.2.22), no gene assigned.
- ATP + GMP <=> ADP + GDP in the cytosol. ATP:(d)GMP phosphotransferase (EC 2.7.4.8), no gene assigned.
- H2O + GMP => Phosphate + H+ + Guanosine in the cytosol. Guanosine 5'-monophosphate phosphohydrolase (EC 3.1.3.5, 3.1.3.5), no gene assigned.
- Phosphate + H+ + Guanosine <=> Guanine + Ribose 1-phosphate in the cytosol. guanosine:orthophosphate ribosyltransferase (EC 2.4.2.1, 2.4.2.15), no gene assigned.
- H2O + H+ + Guanine => NH3 + XAN in the cytosol. Guanine aminohydrolase (EC 3.5.4.3), no gene assigned.
- PRPP + XAN => PPi + XMP in the cytosol. XMP:pyrophosphate phosphoribosyltransferase (EC 2.4.2.22, 2.4.2.8), no gene assigned.
- H2O + NAD + IMP <=> NADH + H+ + XMP in the cytosol. IMP:NAD+ oxidoreductase (EC 1.1.1.205), no gene assigned.
- ATP + NH3 + XMP <=> PPi + AMP + H+ + GMP in the cytosol. Xanthosine-5'-phosphate:ammonia ligase (AMP-forming) (EC 6.3.4.1, 6.3.5.2), no gene assigned.
- H2O + ATP + L-Glutamine + XMP => PPi + AMP + L-Glutamate + H+ + GMP in the cytosol. Xanthosine-5'-phosphate:L-glutamine amido-ligase (AMP-forming) (EC 6.3.5.2), no gene assigned.
- H2O + XMP => Phosphate + H+ + Xanthosine in the cytosol. Xanthosine 5'-phosphate phosphohydrolase (EC 3.1.3.5, 3.1.3.5), no gene assigned.
- Phosphate + H+ + Xanthosine <=> XAN + Ribose 1-phosphate in the cytosol. Xanthosine:orthophosphate ribosyltransferase (EC 2.4.2.1), no gene assigned.
- Phosphate + H+ + Inosine <=> HYXN + Ribose 1-phosphate in the cytosol. inosine:orthophosphate ribosyltransferase (EC 2.4.2.1, 2.4.2.15), no gene assigned.
- PRPP + HYXN => PPi + IMP in the cytosol. IMP:pyrophosphate phosphoribosyltransferase (EC 2.4.2.8), no gene assigned.
- H2O + IMP => Phosphate + H+ + Inosine in the cytosol. Inosine 5'-monophosphate phosphohydrolase (EC 3.1.3.5, 3.1.3.5), no gene assigned.
- GTP + L-Aspartate + IMP <=> Phosphate + GDP + 2 H+ + Adenylosuccinate in the cytosol. IMP:L-aspartate ligase (GDP-forming) (EC 6.3.4.4), no gene assigned.
- Adenylosuccinate <=> AMP + Fumarate in the cytosol. N6-(1,2-Dicarboxyethyl)AMP AMP-lyase (EC 4.3.2.2), no gene assigned.
- SAICAR <=> Fumarate + AICAR in the cytosol. 1-(5'-Phosphoribosyl)-5-amino-4-(N-succinocarboxamide)-imidazole (EC 4.3.2.2), no gene assigned.
- Phosphate + H+ + Deoxyinosine <=> HYXN + deoxyribose-1-phosphate in the cytosol. Deoxyinosine:orthophosphate ribosyltransferase (EC 2.4.2.1, 2.4.2.4), no gene assigned.
- H2O + GTP => PPi + GMP in the cytosol. Guanosine 5'-triphosphate pyrophosphohydrolase (EC 3.6.1.8, 3.6.1.19), no gene assigned.
- ATP + GTP => AMP + Guanosine 5'-triphosphate,3'-diphosphate in the cytosol. ATP:GTP 3'-pyrophosphotransferase (EC 2.7.6.5), no gene assigned.
- H2O + Guanosine 5'-triphosphate,3'-diphosphate => Phosphate + H+ + Guanosine 3',5'-bis(diphosphate) in the cytosol. Guanosine 3'-diphosphate 5'-triphosphate 5'-phosphohydrolase (EC 3.6.1.11, 3.6.1.40), no gene assigned.
- H2O + ITP => PPi + IMP in the cytosol. Inosine 5'-triphosphate pyrophosphohydrolase (EC 3.6.1.8, 3.6.1.19), no gene assigned.
- H2O + ADPribose => AMP + ribose-5-phosphate in the cytosol. ADPribose ribophosphohydrolase (EC 3.6.1.13), no gene assigned.
- H2O + L-Glutamine + PRPP => PPi + L-Glutamate + 5-Phosphoribosylamine in the cytosol. 5-Phosphoribosylamine:pyrophosphate phosphoribosyltransferase (EC 2.4.2.14), no gene assigned.
- ATP + Glycine + 5-Phosphoribosylamine => ADP + Phosphate + H+ + GAR in the cytosol. 5-Phospho-D-ribosylamine:glycine ligase (ADP-forming) (EC 6.3.4.13), no gene assigned.
- H2O + XTP => PPi + XMP in the cytosol. XTP pyrophosphohydrolase (EC 3.6.1.19), no gene assigned.
- H2O + dITP => PPi + dIMP in the cytosol. 2'-Deoxyinosine-5'-triphosphate pyrophosphohydrolase (EC 3.6.1.19), no gene assigned.
- H2O + 2',3'-Cyclic AMP => 3'-AMP in the cytosol. 2',3'-Cyclic AMP 3'-nucleotidohydrolase (EC 3.1.4.16), no gene assigned.
- H2O + 3'-AMP => Phosphate + H+ + Adenosine in the cytosol. 3'-Adenosine monophosphate phosphohydrolase (EC 3.1.3.6), no gene assigned.
- PRPP + 5-Amino-4-imidazolecarboxyamide => PPi + AICAR in the cytosol. 1-(5'-Phosphoribosyl)-5-amino-4-imidazolecarboxamide:pyrophosphate (EC 2.4.2.7), no gene assigned.
- H2O + ATP + L-Glutamine + N-Formyl-GAR => ADP + Phosphate + L-Glutamate + H+ + 5'-Phosphoribosylformylglycinamidine in the cytosol. 5'-Phosphoribosylformylglycinamide:L-glutamine amido-ligase (EC 6.3.5.3), no gene assigned.
- ATP + 5'-Phosphoribosylformylglycinamidine <=> ADP + Phosphate + H+ + AIR in the cytosol. 2-(Formamido)-N1-(5-phosphoribosyl)acetamidine cyclo-ligase (EC 6.3.3.1), no gene assigned.
- H2O + 2',3'-Cyclic GMP => Gp in the cytosol. 2',3'-Cyclic GMP 3'-nucleotidohydrolase (EC 3.1.4.16), no gene assigned.
- H2O + Gp => Phosphate + H+ + Guanosine in the cytosol. Guanosine 3'-phosphate phosphohydrolase (EC 3.1.3.6), no gene assigned.
- GTP + trdrd => H2O + dGTP + trdox in the cytosol. Ribonucleotide reductase: GTP (EC 1.17.4.2), no gene assigned.
- H2O + dGTP => PPi + dGMP in the cytosol. 2'-Deoxyguanosine 5'-triphosphate pyrophosphohydrolase (EC 3.6.1.19), no gene assigned.
- H2O + dGMP => Phosphate + H+ + Deoxyguanosine in the cytosol. 2'-Deoxyguanosine 5'-monophosphate phosphohydrolase (EC 3.1.3.5, 3.1.3.5), no gene assigned.
- H+ + Deoxyguanosine + Triphosphate => H2O + dGTP in the cytosol. dGTP triphosphohydrolase (EC 3.1.5.1), no gene assigned.
- ATP + dGMP <=> ADP + dGDP in the cytosol. ATP:(d)GMP phosphotransferase (EC 2.7.4.12, 2.7.4.8), no gene assigned.